Fatty acid elongation - Arachis hypogaea (peanut)
KEGG pathway ahf00062
Organism: Arachis hypogaea (peanut) (Eukaryotes > Plants > Eudicots > Pea family)
Projected from a reference pathway through KEGG orthologs, so not all of it need apply to this organism.
Class: Metabolism > Lipid metabolism

## Reactions
  trans-2,3-Dehydroacyl-CoA => Acyl-CoA. Acyl-CoA + NADP+ <=> trans-2,3-Dehydroacyl-CoA + NADPH + H+ (R07162, EC 1.3.1.38). Catalysed by mitochondrial enoyl-[acyl-carrier protein] reductase / trans-2-enoyl-CoA reductase: 112706748, 112771420.
  trans-Hex-2-enoyl-CoA => Hexanoyl-CoA. trans-Hex-2-enoyl-CoA + NADPH + H+ <=> Hexanoyl-CoA + NADP+ (R06985, EC 1.3.1.38). Catalysed by mitochondrial enoyl-[acyl-carrier protein] reductase / trans-2-enoyl-CoA reductase: 112706748, 112771420.
  trans-Oct-2-enoyl-CoA => Octanoyl-CoA. Octanoyl-CoA + NADP+ <=> trans-Oct-2-enoyl-CoA + NADPH + H+ (R03776, EC 1.3.1.38). Catalysed by mitochondrial enoyl-[acyl-carrier protein] reductase / trans-2-enoyl-CoA reductase: 112706748, 112771420.
  trans-Dec-2-enoyl-CoA => Decanoyl-CoA. Decanoyl-CoA + NADP+ <=> trans-Dec-2-enoyl-CoA + NADPH + H+ (R04753, EC 1.3.1.38). Catalysed by mitochondrial enoyl-[acyl-carrier protein] reductase / trans-2-enoyl-CoA reductase: 112706748, 112771420.
  2-trans-Dodecenoyl-CoA => Lauroyl-CoA. Lauroyl-CoA + NADP+ <=> 2-trans-Dodecenoyl-CoA + NADPH + H+ (R03856, EC 1.3.1.38). Catalysed by mitochondrial enoyl-[acyl-carrier protein] reductase / trans-2-enoyl-CoA reductase: 112706748, 112771420.
  trans-Tetradec-2-enoyl-CoA => Tetradecanoyl-CoA. Tetradecanoyl-CoA + NADP+ <=> trans-Tetradec-2-enoyl-CoA + NADPH + H+ (R03989, EC 1.3.1.38). Catalysed by mitochondrial enoyl-[acyl-carrier protein] reductase / trans-2-enoyl-CoA reductase: 112706748, 112771420.
  trans-Hexadec-2-enoyl-CoA => Palmitoyl-CoA. Palmitoyl-CoA + NADP+ <=> trans-Hexadec-2-enoyl-CoA + NADPH + H+ (R01278, EC 1.3.1.38). Catalysed by mitochondrial enoyl-[acyl-carrier protein] reductase / trans-2-enoyl-CoA reductase: 112706748, 112771420.
  Palmitoyl-CoA => Hexadecanoic acid. Palmitoyl-CoA + H2O <=> CoA + Hexadecanoic acid (R01274, EC 3.1.2.2, 3.1.2.22). Catalysed by acyl-coenzyme A thioesterase 1/2/4: 112726256, 112730316, 112744087, 112797311, 112797453; palmitoyl-protein thioesterase: 112744417, 112747749, 112797707, 112800357.
  Malonyl-CoA + Very-long-chain acyl-CoA => Very-long-chain 3-oxoacyl-CoA. Very-long-chain acyl-CoA + Malonyl-CoA <=> Very-long-chain 3-oxoacyl-CoA + CO2 + CoA (R10825, EC 2.3.1.199). Catalysed by 3-ketoacyl-CoA synthase: 112695263, 112697966, 112701649, 112703132, 112703499, 112704148, 112706734, 112707523, 112708140, 112709405, 112711163, 112711724, 112712095, 112712319, 112716038, 112716316, 112716881, 112718118, 112726581, 112734257, 112734886, 112734887, 112736584, 112736893, 112737022, 112741734, 112750613, 112758540, 112763347, 112769018, 112769905, 112769912, 112772752, 112773113, 112774257, 112775641, 112776175, 112777533, 112778819, 112779208, 112779903, 112782269, 112782302, 112782345, 112784226, 112786800, 112786871, 112788990, 112789615, 112792099, 112794240, 112796421, 140179758.
  Very-long-chain 3-oxoacyl-CoA => Very-long-chain (3R)-3-hydroxyacyl-CoA. Very-long-chain (3R)-3-hydroxyacyl-CoA + NADP+ <=> Very-long-chain 3-oxoacyl-CoA + NADPH + H+ (R10826, EC 1.1.1.330). Catalysed by 17beta-estradiol 17-dehydrogenase / very-long-chain 3-oxoacyl-CoA reductase: 112715087, 112715088, 112718162, 112734334, 112735604, 112782541, 112784052, 112784975, 112792154.
  Very-long-chain (3R)-3-hydroxyacyl-CoA => Very-long-chain trans-2,3-dehydroacyl-CoA. Very-long-chain (3R)-3-hydroxyacyl-CoA <=> Very-long-chain trans-2,3-dehydroacyl-CoA + H2O (R10827, EC 4.2.1.134). Catalysed by very-long-chain (3R)-3-hydroxyacyl-CoA dehydratase: 112736599, 112747327, 112750702, 112787034, 112799944.
  Very-long-chain trans-2,3-dehydroacyl-CoA => Long-chain acyl-CoA. Very-long-chain acyl-CoA + NADP+ <=> Very-long-chain trans-2,3-dehydroacyl-CoA + NADPH + H+ (R10828, EC 1.3.1.93). Catalysed by very-long-chain enoyl-CoA reductase: 112702185, 112766158.
  Long-chain acyl-CoA => Long-chain fatty acid. Long-chain acyl-CoA + H2O <=> Long-chain fatty acid + CoA (R09450, EC 3.1.2.2). Catalysed by acyl-coenzyme A thioesterase 1/2/4: 112726256, 112730316, 112744087, 112797311, 112797453.

## Modules complete in this genome
  Fatty acid elongation in endoplasmic reticulum (M00415)
